# Secondary metabolism > terpenoids > terpene biosynthesis > mono-/sesquiterpene-/diterpene synthase

Organism: Lolium perenne
Source: MapMan bin assignment (PLAZA 5.0)

Genes assigned to this bin (27):
- V3.Lp_chr1_0G11632
- V3.Lp_chr1_0G15116
- V3.Lp_chr1_0G5160
- V3.Lp_chr2_0G14302
- V3.Lp_chr2_0G20866
- V3.Lp_chr2_0G20942
- V3.Lp_chr3_0G11464
- V3.Lp_chr3_0G2120
- V3.Lp_chr3_0G5642
- V3.Lp_chr3_0G5784
- V3.Lp_chr3_0G5808
- V3.Lp_chr4_0G20596
- V3.Lp_chr4_0G25298
- V3.Lp_chr4_0G25302
- V3.Lp_chr4_0G25310
- V3.Lp_chr4_0G25312
- V3.Lp_chr5_0G8006
- V3.Lp_chr5_0G8048
- V3.Lp_chr6_0G1558
- V3.Lp_chr6_0G1560
- V3.Lp_chr6_0G1576
- V3.Lp_chr7_0.1G1454
- V3.Lp_chr7_0.1G2596
- V3.Lp_chr7_0.1G3052
- V3.Lp_chr7_0.1G7420
- V3.Lp_chr7_0.1G9104
- V3.Lp_chr7_0.1G9108

Identifier: 9.1.4.2
Parent bin: Secondary metabolism > terpenoids > terpene biosynthesis
